Pathway: Cationic antimicrobial peptide (CAMP) resistance - Candidatus Symbiobacter mobilis
KEGG pathway cbx01503
Organism: Candidatus Symbiobacter mobilis (Prokaryotes > Bacteria > Betaproteobacteria > Symbiobacter)
Derived from the reference map by orthology, which does not show that the pathway is active here.
Class: Human Diseases > Drug resistance: antimicrobial

## Interactions and regulation (reference wiring, genes placed by orthology)
Cenrod_0148 [acrA] binds Cenrod_0149 [acrB].
The complex of Cenrod_0148 [acrA] + Cenrod_0149 [acrB] binds tolC.
lpxA activates KDO2-lipid A.

## Genes
ami (Cenrod_1283): N-acetylmuramoyl-L-alanine amidase [K01448; EC 3.5.1.28]
Cenrod_0624: hypothetical protein [K19236]
Cenrod_2529: trypsin-like serine protease [K04771; EC 3.4.21.107]
dsbA (Cenrod_0796): thiol:disulfide interchange protein DsbA [K03673; EC 1.8.4.15]
Cenrod_0148: membrane fusion protein [K03585]
Cenrod_0149: multidrug efflux pump [K18138]
tolC (Cenrod_2608): outer membrane channel protein TolC [K12340]
lpxA (Cenrod_0025): UDP-N-acetylglucosamine acyltransferase [K00677; EC 2.3.1.129]
